8030 (GEMsforTrophicLevels): Transport reactions (part 2 of 22)
Organism: Salmo salar
3911 reactions and 1234 genes.

reaction | equation | compartment | EC | gene rule | PMID
HMR_6238 | GSH [cytosol] + HCO3- [cytosol] + prostaglandin G2 [extracellular] ⇌ GSH [extracellular] + HCO3- [extracellular] + prostaglandin G2 [cytosol] | several | - | LOC106568811 or LOC106574123 or LOC106560616 | 11076394, 11076396, 14579113
HMR_6239 | GSH [cytosol] + HCO3- [cytosol] + prostaglandin H2 [extracellular] ⇌ GSH [extracellular] + HCO3- [extracellular] + prostaglandin H2 [cytosol] | several | - | LOC106568811 or LOC106574123 or LOC106560616 | 11076394, 11076396, 14579113
HMR_6240 | GSH [cytosol] + HCO3- [cytosol] + prostaglandin I2 [extracellular] ⇌ GSH [extracellular] + HCO3- [extracellular] + prostaglandin I2 [cytosol] | several | - | LOC106568811 or LOC106574123 or LOC106560616 | 11076394, 11076396, 14579113
r2315: Resistance-Nodulation-Cell Division (Rnd) Tcdb:2.A.60.1.2 | GSH [cytosol] + HCO3- [cytosol] + 10-HETE [extracellular] ⇌ 10-HETE [cytosol] + GSH [extracellular] + HCO3- [extracellular] | several | - | LOC106568811 or LOC106574123 or LOC106560616 | 11076394, 11076396, 14579113
r2346: Organic Anion Transporter 5 Utilized Transport | 10-HETE [extracellular] ⇌ 10-HETE [cytosol] | several | - | slc22a15 or oatx or ENSSSAG00000058083 or slc22a4 or si:dkey-119m7.4 or LOC106603831 or LOC106571318 or ENSSSAG00000071300 or ENSSSAG00000078305 | 11023036, 12739169, 12856180, 12883891, 1554704, 18021224, 4553030, 793184, 8725559, 8781017
WHARACHDt: Transport of W-Hydroxyl Arachidonic Acid, Active Transport | 10-HETE [cytosol] + ATP [cytosol] + H2O [cytosol] → ADP [cytosol] + H+ [cytosol] + Pi [cytosol] + 10-HETE [extracellular] | several | - | - | 24653705, 9831619, 5555776, 23104810
WHARACHDtd: Transport of W-Hydroxyl Arachidonic Acid, Diffusion | 10-HETE [cytosol] ⇌ 10-HETE [extracellular] | several | - | - | -
NAHCO3_HCLt: Bicarbonate Transport (HCl/ (Hcl/NaHCO3 Exchange) | chloride [cytosol] + H+ [cytosol] + HCO3- [extracellular] + Na+ [extracellular] ⇌ chloride [extracellular] + H+ [extracellular] + HCO3- [cytosol] + Na+ [cytosol] | several | - | ENSSSAG00000056167 or LOC106574399 or slc4a8 or LOC106581805 or LOC106586186 | 14722772
HMR_4956 | 2 chloride [extracellular] + K+ [extracellular] + Na+ [extracellular] → 2 chloride [cytosol] + K+ [cytosol] + Na+ [cytosol] | several | - | LOC106562900 or ENSSSAG00000009488 or ENSSSAG00000058185 or slc12a2l or slc12a2 or slc12a1 | 12739168, 8640224
HMR_5990 | chloride [cytosol] + K+ [cytosol] → chloride [extracellular] + K+ [extracellular] | several | - | LOC106569207 or slc12a6 or ENSSSAG00000056958 or LOC106599281 or ENSSSAG00000069946 or ENSSSAG00000072131 or ENSSSAG00000073004 or LOC106603998 or slc12a7b | 12739168, 8663127
HMR_5454 | chloride [extracellular] + 2 Na+ [extracellular] + taurine [extracellular] → chloride [cytosol] + 2 Na+ [cytosol] + taurine [cytosol] | several | - | LOC106566182 or slc6a6 or LOC106571856 or slc6a6b | 12719981
BALAPAT1tc2: Transport of 3-Ureidopropionate | chloride [extracellular] + 2 Na+ [extracellular] + 3-ureidopropionate [extracellular] ⇌ 3-ureidopropionate [cytosol] + chloride [cytosol] + 2 Na+ [cytosol] | several | - | - | -
BALABETAtc2: Transport of 3-Ureidopropionate | H+ [extracellular] + 3-ureidopropionate [extracellular] ⇌ 3-ureidopropionate [cytosol] + H+ [cytosol] | several | - | - | -
CALAtr: Transport of 3-Ureidopropionate | 3-ureidopropionate [extracellular] ⇌ 3-ureidopropionate [cytosol] | several | - | - | -
HC00319t1: Malonate Transport, Antiport with Chloride | chloride [extracellular] + malonate [cytosol] ⇌ chloride [cytosol] + malonate [extracellular] | several | - | - | 3627105
LCYSTt: Transport of L-Cysteate, Taurine Transport System | chloride [extracellular] + 2 Na+ [extracellular] + L-cysteate [extracellular] ⇌ chloride [cytosol] + L-cysteate [cytosol] + 2 Na+ [cytosol] | several | - | - | 4716833
CE4970te: 2-Methylbutyrylglycine Transport, Extracellular | chloride [cytosol] + 3 Na+ [cytosol] + 2-methylbutyrylglycine [cytosol] ⇌ chloride [extracellular] + 3 Na+ [extracellular] + 2-methylbutyrylglycine [extracellular] | several | - | LOC106561903 or LOC106561605 or LOC106587063 | 16899062, 2345678, 15817498, 12719981
HMR_5455 | chloride [extracellular] + glycine [extracellular] + 2 Na+ [extracellular] → chloride [cytosol] + glycine [cytosol] + 2 Na+ [cytosol] | several | - | LOC106569088 or LOC106599379 | 12719981
CE2026te: 3-Methyl-Crotonyl-Glycine Transport, Extracellular | chloride [cytosol] + 3 Na+ [cytosol] + 3-methylcrotonoylglycine [cytosol] ⇌ chloride [extracellular] + 3 Na+ [extracellular] + 3-methylcrotonoylglycine [extracellular] | several | - | LOC106561903 or LOC106561605 or LOC106587063 | 20649585, 12719981
HMR_5457 | chloride [extracellular] + glycine [extracellular] + 3 Na+ [extracellular] → chloride [cytosol] + glycine [cytosol] + 3 Na+ [cytosol] | several | - | LOC106561903 or LOC106561605 or LOC106587063 | -
CE4968te: Isovalerylglycine Transport, Extracellular | chloride [cytosol] + 3 Na+ [cytosol] + isovalerylglycine [cytosol] ⇌ chloride [extracellular] + 3 Na+ [extracellular] + isovalerylglycine [extracellular] | several | - | LOC106561903 or LOC106561605 or LOC106587063 | 20649585, 12719981
HMR_6058 | chloride [extracellular] → chloride [cytosol] | several | - | ENSSSAG00000065062 or ENSSSAG00000074870 | 12811560
OHCLtm: Chloride Hydroxide Mitochondrial Transport | hydroxide [cytosol] + chloride [mitochondria] ⇌ chloride [cytosol] + hydroxide [mitochondria] | several | - | - | -
CLCFTRtm | chloride [cytosol] ⇌ chloride [mitochondria] | several | - | - | -
HMR_8745 | hydroxide [cytosol] + thiamin-P [mitochondria] ⇌ hydroxide [mitochondria] + thiamin-P [cytosol] | several | - | - | -
HMR_8747 | 2 hydroxide [mitochondria] + thiamin-PP [cytosol] → 2 hydroxide [cytosol] + thiamin-PP [mitochondria] | several | - | - | -
HMR_6533 | 2 chloride [extracellular] + hydroxide [cytosol] → 2 chloride [cytosol] + hydroxide [extracellular] | several | - | LOC106600630 or slc26a6.1 or slc26a6l2 or slc26a6.2 or slc26a6l1 | -
HMR_7682 | 5-formyl-THF [cytosol] + hydroxide [extracellular] ⇌ 5-formyl-THF [extracellular] + hydroxide [cytosol] | several | - | ENSSSAG00000040568 or ENSSSAG00000051766 | 9602167
5FTHFt2: 5-Formyltetrahydrofolate Transport via Anion Exchange | 5-formyl-THF [extracellular] + H2O [cytosol] ⇌ 5-formyl-THF [cytosol] + H2O [extracellular] | several | - | ENSSSAG00000040568 or ENSSSAG00000051766 | 11375437, 14770311
HMR_7683 | 5-methyl-THF [cytosol] + hydroxide [extracellular] ⇌ 5-methyl-THF [extracellular] + hydroxide [cytosol] | several | - | ENSSSAG00000040568 or ENSSSAG00000051766 | 9602167
HMR_3916 | 5-methyl-THF [cytosol] ⇌ 5-methyl-THF [extracellular] | several | - | ENSSSAG00000064787 | -
5MTHFt2: 5-Methyltetrahydrofolate Transport via Anion Exchange | 5-methyl-THF [extracellular] + H2O [cytosol] ⇌ 5-methyl-THF [cytosol] + H2O [extracellular] | several | - | ENSSSAG00000040568 or ENSSSAG00000051766 | 11375437, 14770311
HMR_7684 | folate [cytosol] + hydroxide [extracellular] ⇌ folate [extracellular] + hydroxide [cytosol] | several | - | ENSSSAG00000040568 or ENSSSAG00000051766 | 9602167
HMR_5007 | folate [extracellular] → folate [cytosol] | several | - | ENSSSAG00000064787 | 14739191, 14977409, 14998787, 16109384, 16171773, 16750224
HMR_5006 | folate [cytosol] → folate [mitochondria] | several | - | - | 14739191, 14977409, 14998787, 16109384, 16171773, 16750224
FOLt2: Folate Transport via Anion Antiport | folate [extracellular] + H2O [cytosol] ⇌ folate [cytosol] + H2O [extracellular] | several | 3.1.3.11 | ENSSSAG00000040568 or ENSSSAG00000051766 | 11375437, 14770311
FOLABCCte: Folate Transport by ABCa11 | ATP [cytosol] + folate [cytosol] + H2O [cytosol] → ADP [cytosol] + folate [extracellular] + H+ [cytosol] + Pi [cytosol] | several | - | ENSSSAG00000001527 or LOC106564615 or ENSSSAG00000002939 or ENSSSAG00000009568 or LOC106564741 or LOC106574544 or LOC106612343 or LOC106601939 or LOC106574545 or LOC106576009 or LOC106574543 or LOC106587612 or ENSSSAG00000060301 or LOC106580650 or LOC106588920 or abcc2 or LOC106586269 or LOC106575314 or LOC106575315 | -
FOLTle: Transport of Folate | folate [extracellular] + H+ [extracellular] → folate [cytosol] + H+ [cytosol] | several | - | ENSSSAG00000053882 or slc46a1 | 19762432
FOLOAT1tc: Folate Transport by Oat1 | AKG [cytosol] + folate [extracellular] + Na+ [extracellular] ⇌ AKG [extracellular] + folate [cytosol] + Na+ [cytosol] | several | - | oatx or ENSSSAG00000058083 or slc22a4 or si:dkey-119m7.4 or LOC106603831 or LOC106571318 or ENSSSAG00000078305 | -
HMR_4933 | AKG [extracellular] + Na+ [extracellular] → AKG [cytosol] + Na+ [cytosol] | several | - | ENSSSAG00000001666 or ENSSSAG00000004499 or ENSSSAG00000045802 | 11287335, 11327718
HMR_9588 | AKG [cytosol] + cimetidine [extracellular] → AKG [extracellular] + cimetidine [cytosol] | several | - | LOC106608559 or slc22a6l or oatx or LOC106577168 or LOC106577201 or ENSSSAG00000058083 or slc22a4 or si:dkey-119m7.4 or LOC106603831 or LOC106571318 or ENSSSAG00000078305 | -
HMR_5992 | AKG [extracellular] + 3 Na+ [extracellular] → AKG [cytosol] + 3 Na+ [cytosol] | several | - | LOC106572485 or slc13a3 | 12739168, 12915942
HMR_6014 | AKG [cytosol] + pyruvate [extracellular] ⇌ AKG [extracellular] + pyruvate [cytosol] | several | - | ENSSSAG00000001116 or LOC106610356 or ENSSSAG00000001630 or ENSSSAG00000002079 or ENSSSAG00000002475 or slc16a3b or ENSSSAG00000003691 or ENSSSAG00000003875 or LOC106589594 or ENSSSAG00000042171 or ENSSSAG00000043807 or ENSSSAG00000043952 or ENSSSAG00000044081 or ENSSSAG00000045937 or LOC106582732 or ENSSSAG00000064935 or ENSSSAG00000068194 or slc16a4 or LOC106566043 | 12739169
HMR_6022 | acetate [extracellular] + AKG [cytosol] ⇌ acetate [cytosol] + AKG [extracellular] | several | - | ENSSSAG00000001116 or LOC106610356 or ENSSSAG00000001630 or ENSSSAG00000002079 or ENSSSAG00000002475 or slc16a3b or ENSSSAG00000003691 or ENSSSAG00000003875 or LOC106589594 or ENSSSAG00000042171 or ENSSSAG00000043807 or ENSSSAG00000043952 or ENSSSAG00000044081 or ENSSSAG00000045937 or LOC106582732 or ENSSSAG00000064935 or ENSSSAG00000068194 or slc16a4 or LOC106566043 | 12739169
HMR_6001 | acetate [cytosol] + acetoacetate [extracellular] ⇌ acetate [extracellular] + acetoacetate [cytosol] | several | - | ENSSSAG00000001116 or LOC106610356 or ENSSSAG00000001630 or ENSSSAG00000002079 or ENSSSAG00000002475 or slc16a3b or ENSSSAG00000003691 or ENSSSAG00000003875 or LOC106589594 or ENSSSAG00000042171 or ENSSSAG00000043807 or ENSSSAG00000043952 or ENSSSAG00000044081 or ENSSSAG00000045937 or LOC106582732 or ENSSSAG00000064935 or ENSSSAG00000068194 or slc16a4 or LOC106566043 | 12739169
HMR_4934 | acetate [extracellular] + Na+ [extracellular] → acetate [cytosol] + Na+ [cytosol] | several | - | - | 12107270, 12739169, 12829793, 17245649, 18375207, 8476015, 8557697, 9786900
HMR_6008 | 2-hydroxybutyrate [cytosol] + acetate [extracellular] ⇌ 2-hydroxybutyrate [extracellular] + acetate [cytosol] | several | - | ENSSSAG00000001116 or LOC106610356 or ENSSSAG00000001630 or ENSSSAG00000002079 or ENSSSAG00000002475 or slc16a3b or ENSSSAG00000003691 or ENSSSAG00000003875 or LOC106589594 or ENSSSAG00000042171 or ENSSSAG00000043807 or ENSSSAG00000043952 or ENSSSAG00000044081 or ENSSSAG00000045937 or LOC106582732 or ENSSSAG00000064935 or ENSSSAG00000068194 or slc16a4 or LOC106566043 | 12739169
HMR_6006 | 2-hydroxybutyrate [cytosol] + acetoacetate [extracellular] ⇌ 2-hydroxybutyrate [extracellular] + acetoacetate [cytosol] | several | - | ENSSSAG00000001116 or LOC106610356 or ENSSSAG00000001630 or ENSSSAG00000002079 or ENSSSAG00000002475 or slc16a3b or ENSSSAG00000003691 or ENSSSAG00000003875 or LOC106589594 or ENSSSAG00000042171 or ENSSSAG00000043807 or ENSSSAG00000043952 or ENSSSAG00000044081 or ENSSSAG00000045937 or LOC106582732 or ENSSSAG00000064935 or ENSSSAG00000068194 or slc16a4 or LOC106566043 | 12739169
HMR_6007 | 2-hydroxybutyrate [cytosol] + pyruvate [extracellular] ⇌ 2-hydroxybutyrate [extracellular] + pyruvate [cytosol] | several | - | ENSSSAG00000001116 or LOC106610356 or ENSSSAG00000001630 or ENSSSAG00000002079 or ENSSSAG00000002475 or slc16a3b or ENSSSAG00000003691 or ENSSSAG00000003875 or LOC106589594 or ENSSSAG00000042171 or ENSSSAG00000043807 or ENSSSAG00000043952 or ENSSSAG00000044081 or ENSSSAG00000045937 or LOC106582732 or ENSSSAG00000064935 or ENSSSAG00000068194 or slc16a4 or LOC106566043 | 12739169
HMR_6009 | 2-hydroxybutyrate [cytosol] + formate [extracellular] ⇌ 2-hydroxybutyrate [extracellular] + formate [cytosol] | several | - | ENSSSAG00000001116 or LOC106610356 or ENSSSAG00000001630 or ENSSSAG00000002079 or ENSSSAG00000002475 or slc16a3b or ENSSSAG00000003691 or ENSSSAG00000003875 or LOC106589594 or ENSSSAG00000042171 or ENSSSAG00000043807 or ENSSSAG00000043952 or ENSSSAG00000044081 or ENSSSAG00000045937 or LOC106582732 or ENSSSAG00000064935 or ENSSSAG00000068194 or slc16a4 or LOC106566043 | 12739169
HMR_6010 | 2-hydroxybutyrate [cytosol] + propanoate [extracellular] ⇌ 2-hydroxybutyrate [extracellular] + propanoate [cytosol] | several | - | ENSSSAG00000001116 or LOC106610356 or ENSSSAG00000001630 or ENSSSAG00000002079 or ENSSSAG00000002475 or slc16a3b or ENSSSAG00000003691 or ENSSSAG00000003875 or LOC106589594 or ENSSSAG00000042171 or ENSSSAG00000043807 or ENSSSAG00000043952 or ENSSSAG00000044081 or ENSSSAG00000045937 or LOC106582732 or ENSSSAG00000064935 or ENSSSAG00000068194 or slc16a4 or LOC106566043 | 12739169
HMR_6011 | 2-hydroxybutyrate [cytosol] + L-lactate [extracellular] ⇌ 2-hydroxybutyrate [extracellular] + L-lactate [cytosol] | several | - | ENSSSAG00000001116 or LOC106610356 or ENSSSAG00000001630 or ENSSSAG00000002079 or ENSSSAG00000002475 or slc16a3b or ENSSSAG00000003691 or ENSSSAG00000003875 or LOC106589594 or ENSSSAG00000042171 or ENSSSAG00000043807 or ENSSSAG00000043952 or ENSSSAG00000044081 or ENSSSAG00000045937 or LOC106582732 or ENSSSAG00000064935 or ENSSSAG00000068194 or slc16a4 or LOC106566043 | 12739169
HMR_6012 | 2-hydroxybutyrate [cytosol] + butyrate [extracellular] ⇌ 2-hydroxybutyrate [extracellular] + butyrate [cytosol] | several | - | ENSSSAG00000001116 or LOC106610356 or ENSSSAG00000001630 or ENSSSAG00000002079 or ENSSSAG00000002475 or slc16a3b or ENSSSAG00000003691 or ENSSSAG00000003875 or LOC106589594 or ENSSSAG00000042171 or ENSSSAG00000043807 or ENSSSAG00000043952 or ENSSSAG00000044081 or ENSSSAG00000045937 or LOC106582732 or ENSSSAG00000064935 or ENSSSAG00000068194 or slc16a4 or LOC106566043 | 12739169
HMR_6013 | 2-hydroxybutyrate [cytosol] + retinoate [extracellular] ⇌ 2-hydroxybutyrate [extracellular] + retinoate [cytosol] | several | - | ENSSSAG00000001116 or LOC106610356 or ENSSSAG00000001630 or ENSSSAG00000002079 or ENSSSAG00000002475 or slc16a3b or ENSSSAG00000003691 or ENSSSAG00000003875 or LOC106589594 or ENSSSAG00000042171 or ENSSSAG00000043807 or ENSSSAG00000043952 or ENSSSAG00000044081 or ENSSSAG00000045937 or LOC106582732 or ENSSSAG00000064935 or ENSSSAG00000068194 or slc16a4 or LOC106566043 | 12739169
HMR_6030 | 2-hydroxybutyrate [cytosol] + AKG [extracellular] ⇌ 2-hydroxybutyrate [extracellular] + AKG [cytosol] | several | - | ENSSSAG00000001116 or LOC106610356 or ENSSSAG00000001630 or ENSSSAG00000002079 or ENSSSAG00000002475 or slc16a3b or ENSSSAG00000003691 or ENSSSAG00000003875 or LOC106589594 or ENSSSAG00000042171 or ENSSSAG00000043807 or ENSSSAG00000043952 or ENSSSAG00000044081 or ENSSSAG00000045937 or LOC106582732 or ENSSSAG00000064935 or ENSSSAG00000068194 or slc16a4 or LOC106566043 | 12739169
HMR_6054 | (R)-3-hydroxybutanoate [cytosol] + 2-hydroxybutyrate [extracellular] ⇌ (R)-3-hydroxybutanoate [extracellular] + 2-hydroxybutyrate [cytosol] | several | - | ENSSSAG00000001116 or LOC106610356 or ENSSSAG00000001630 or ENSSSAG00000002079 or ENSSSAG00000002475 or slc16a3b or ENSSSAG00000003691 or ENSSSAG00000003875 or LOC106589594 or ENSSSAG00000042171 or ENSSSAG00000043807 or ENSSSAG00000043952 or ENSSSAG00000044081 or ENSSSAG00000045937 or LOC106582732 or ENSSSAG00000064935 or ENSSSAG00000068194 or slc16a4 or LOC106566043 | 12739169
HMR_5018 | (R)-3-hydroxybutanoate [extracellular] + H+ [extracellular] → (R)-3-hydroxybutanoate [cytosol] + H+ [cytosol] | several | - | ENSSSAG00000001116 or LOC106610356 or ENSSSAG00000001630 or ENSSSAG00000002079 or ENSSSAG00000002475 or slc16a3b or ENSSSAG00000003691 or ENSSSAG00000003875 or LOC106589594 or ENSSSAG00000042171 or ENSSSAG00000043807 or ENSSSAG00000043952 or ENSSSAG00000044081 or ENSSSAG00000045937 or LOC106582732 or ENSSSAG00000064935 or ENSSSAG00000068194 or slc16a4 or LOC106566043 | 12739169, 18305372
HMR_6021 | (R)-3-hydroxybutanoate [cytosol] + pyruvate [extracellular] ⇌ (R)-3-hydroxybutanoate [extracellular] + pyruvate [cytosol] | several | - | ENSSSAG00000001116 or LOC106610356 or ENSSSAG00000001630 or ENSSSAG00000002079 or ENSSSAG00000002475 or slc16a3b or ENSSSAG00000003691 or ENSSSAG00000003875 or LOC106589594 or ENSSSAG00000042171 or ENSSSAG00000043807 or ENSSSAG00000043952 or ENSSSAG00000044081 or ENSSSAG00000045937 or LOC106582732 or ENSSSAG00000064935 or ENSSSAG00000068194 or slc16a4 or LOC106566043 | 12739169
HMR_6029 | (R)-3-hydroxybutanoate [cytosol] + AKG [extracellular] ⇌ (R)-3-hydroxybutanoate [extracellular] + AKG [cytosol] | several | - | ENSSSAG00000001116 or LOC106610356 or ENSSSAG00000001630 or ENSSSAG00000002079 or ENSSSAG00000002475 or slc16a3b or ENSSSAG00000003691 or ENSSSAG00000003875 or LOC106589594 or ENSSSAG00000042171 or ENSSSAG00000043807 or ENSSSAG00000043952 or ENSSSAG00000044081 or ENSSSAG00000045937 or LOC106582732 or ENSSSAG00000064935 or ENSSSAG00000068194 or slc16a4 or LOC106566043 | 12739169
HMR_6036 | (R)-3-hydroxybutanoate [cytosol] + acetate [extracellular] ⇌ (R)-3-hydroxybutanoate [extracellular] + acetate [cytosol] | several | - | ENSSSAG00000001116 or LOC106610356 or ENSSSAG00000001630 or ENSSSAG00000002079 or ENSSSAG00000002475 or slc16a3b or ENSSSAG00000003691 or ENSSSAG00000003875 or LOC106589594 or ENSSSAG00000042171 or ENSSSAG00000043807 or ENSSSAG00000043952 or ENSSSAG00000044081 or ENSSSAG00000045937 or LOC106582732 or ENSSSAG00000064935 or ENSSSAG00000068194 or slc16a4 or LOC106566043 | 12739169
HMR_6041 | (R)-3-hydroxybutanoate [cytosol] + formate [extracellular] ⇌ (R)-3-hydroxybutanoate [extracellular] + formate [cytosol] | several | - | ENSSSAG00000001116 or LOC106610356 or ENSSSAG00000001630 or ENSSSAG00000002079 or ENSSSAG00000002475 or slc16a3b or ENSSSAG00000003691 or ENSSSAG00000003875 or LOC106589594 or ENSSSAG00000042171 or ENSSSAG00000043807 or ENSSSAG00000043952 or ENSSSAG00000044081 or ENSSSAG00000045937 or LOC106582732 or ENSSSAG00000064935 or ENSSSAG00000068194 or slc16a4 or LOC106566043 | 12739169
HMR_6045 | (R)-3-hydroxybutanoate [cytosol] + propanoate [extracellular] ⇌ (R)-3-hydroxybutanoate [extracellular] + propanoate [cytosol] | several | - | ENSSSAG00000001116 or LOC106610356 or ENSSSAG00000001630 or ENSSSAG00000002079 or ENSSSAG00000002475 or slc16a3b or ENSSSAG00000003691 or ENSSSAG00000003875 or LOC106589594 or ENSSSAG00000042171 or ENSSSAG00000043807 or ENSSSAG00000043952 or ENSSSAG00000044081 or ENSSSAG00000045937 or LOC106582732 or ENSSSAG00000064935 or ENSSSAG00000068194 or slc16a4 or LOC106566043 | 12739169
HMR_6047 | (R)-3-hydroxybutanoate [cytosol] + acetoacetate [extracellular] ⇌ (R)-3-hydroxybutanoate [extracellular] + acetoacetate [cytosol] | several | - | ENSSSAG00000001116 or LOC106610356 or ENSSSAG00000001630 or ENSSSAG00000002079 or ENSSSAG00000002475 or slc16a3b or ENSSSAG00000003691 or ENSSSAG00000003875 or LOC106589594 or ENSSSAG00000042171 or ENSSSAG00000043807 or ENSSSAG00000043952 or ENSSSAG00000044081 or ENSSSAG00000045937 or LOC106582732 or ENSSSAG00000064935 or ENSSSAG00000068194 or slc16a4 or LOC106566043 | 12739169
HMR_6050 | (R)-3-hydroxybutanoate [cytosol] + L-lactate [extracellular] ⇌ (R)-3-hydroxybutanoate [extracellular] + L-lactate [cytosol] | several | - | ENSSSAG00000001116 or LOC106610356 or ENSSSAG00000001630 or ENSSSAG00000002079 or ENSSSAG00000002475 or slc16a3b or ENSSSAG00000003691 or ENSSSAG00000003875 or LOC106589594 or ENSSSAG00000042171 or ENSSSAG00000043807 or ENSSSAG00000043952 or ENSSSAG00000044081 or ENSSSAG00000045937 or LOC106582732 or ENSSSAG00000064935 or ENSSSAG00000068194 or slc16a4 or LOC106566043 | 12739169
HMR_6052 | (R)-3-hydroxybutanoate [cytosol] + butyrate [extracellular] ⇌ (R)-3-hydroxybutanoate [extracellular] + butyrate [cytosol] | several | - | ENSSSAG00000001116 or LOC106610356 or ENSSSAG00000001630 or ENSSSAG00000002079 or ENSSSAG00000002475 or slc16a3b or ENSSSAG00000003691 or ENSSSAG00000003875 or LOC106589594 or ENSSSAG00000042171 or ENSSSAG00000043807 or ENSSSAG00000043952 or ENSSSAG00000044081 or ENSSSAG00000045937 or LOC106582732 or ENSSSAG00000064935 or ENSSSAG00000068194 or slc16a4 or LOC106566043 | 12739169
HMR_6053 | (R)-3-hydroxybutanoate [cytosol] + retinoate [extracellular] ⇌ (R)-3-hydroxybutanoate [extracellular] + retinoate [cytosol] | several | - | ENSSSAG00000001116 or LOC106610356 or ENSSSAG00000001630 or ENSSSAG00000002079 or ENSSSAG00000002475 or slc16a3b or ENSSSAG00000003691 or ENSSSAG00000003875 or LOC106589594 or ENSSSAG00000042171 or ENSSSAG00000043807 or ENSSSAG00000043952 or ENSSSAG00000044081 or ENSSSAG00000045937 or LOC106582732 or ENSSSAG00000064935 or ENSSSAG00000068194 or slc16a4 or LOC106566043 | 12739169
HMR_6005 | acetoacetate [cytosol] + retinoate [extracellular] ⇌ acetoacetate [extracellular] + retinoate [cytosol] | several | - | ENSSSAG00000001116 or LOC106610356 or ENSSSAG00000001630 or ENSSSAG00000002079 or ENSSSAG00000002475 or slc16a3b or ENSSSAG00000003691 or ENSSSAG00000003875 or LOC106589594 or ENSSSAG00000042171 or ENSSSAG00000043807 or ENSSSAG00000043952 or ENSSSAG00000044081 or ENSSSAG00000045937 or LOC106582732 or ENSSSAG00000064935 or ENSSSAG00000068194 or slc16a4 or LOC106566043 | 12739169
HMR_4976 | acetoacetate [extracellular] + H+ [extracellular] → acetoacetate [cytosol] + H+ [cytosol] | several | - | ENSSSAG00000001116 or LOC106610356 or ENSSSAG00000001630 or ENSSSAG00000002079 or ENSSSAG00000002475 or slc16a3b or ENSSSAG00000003691 or ENSSSAG00000003875 or LOC106589594 or ENSSSAG00000042171 or ENSSSAG00000043807 or ENSSSAG00000043952 or ENSSSAG00000044081 or ENSSSAG00000045937 or LOC106582732 or ENSSSAG00000064935 or ENSSSAG00000068194 or slc16a4 or LOC106566043 | 12107270, 12739169, 12829793, 17173541, 17245649, 18305372, 18375207, 8476015, 8557697, 9786900
HMR_6000 | acetoacetate [cytosol] + pyruvate [extracellular] ⇌ acetoacetate [extracellular] + pyruvate [cytosol] | several | - | ENSSSAG00000001116 or LOC106610356 or ENSSSAG00000001630 or ENSSSAG00000002079 or ENSSSAG00000002475 or slc16a3b or ENSSSAG00000003691 or ENSSSAG00000003875 or LOC106589594 or ENSSSAG00000042171 or ENSSSAG00000043807 or ENSSSAG00000043952 or ENSSSAG00000044081 or ENSSSAG00000045937 or LOC106582732 or ENSSSAG00000064935 or ENSSSAG00000068194 or slc16a4 or LOC106566043 | 12739169
HMR_6002 | acetoacetate [cytosol] + formate [extracellular] ⇌ acetoacetate [extracellular] + formate [cytosol] | several | - | ENSSSAG00000001116 or LOC106610356 or ENSSSAG00000001630 or ENSSSAG00000002079 or ENSSSAG00000002475 or slc16a3b or ENSSSAG00000003691 or ENSSSAG00000003875 or LOC106589594 or ENSSSAG00000042171 or ENSSSAG00000043807 or ENSSSAG00000043952 or ENSSSAG00000044081 or ENSSSAG00000045937 or LOC106582732 or ENSSSAG00000064935 or ENSSSAG00000068194 or slc16a4 or LOC106566043 | 12739169
HMR_6003 | acetoacetate [cytosol] + propanoate [extracellular] ⇌ acetoacetate [extracellular] + propanoate [cytosol] | several | - | ENSSSAG00000001116 or LOC106610356 or ENSSSAG00000001630 or ENSSSAG00000002079 or ENSSSAG00000002475 or slc16a3b or ENSSSAG00000003691 or ENSSSAG00000003875 or LOC106589594 or ENSSSAG00000042171 or ENSSSAG00000043807 or ENSSSAG00000043952 or ENSSSAG00000044081 or ENSSSAG00000045937 or LOC106582732 or ENSSSAG00000064935 or ENSSSAG00000068194 or slc16a4 or LOC106566043 | 12739169
HMR_6004 | acetoacetate [extracellular] + L-lactate [cytosol] ⇌ acetoacetate [cytosol] + L-lactate [extracellular] | several | - | ENSSSAG00000001116 or LOC106610356 or ENSSSAG00000001630 or ENSSSAG00000002079 or ENSSSAG00000002475 or slc16a3b or ENSSSAG00000003691 or ENSSSAG00000003875 or LOC106589594 or ENSSSAG00000042171 or ENSSSAG00000043807 or ENSSSAG00000043952 or ENSSSAG00000044081 or ENSSSAG00000045937 or LOC106582732 or ENSSSAG00000064935 or ENSSSAG00000068194 or slc16a4 or LOC106566043 | 12739169
HMR_6025 | acetoacetate [extracellular] + AKG [cytosol] ⇌ acetoacetate [cytosol] + AKG [extracellular] | several | - | ENSSSAG00000001116 or LOC106610356 or ENSSSAG00000001630 or ENSSSAG00000002079 or ENSSSAG00000002475 or slc16a3b or ENSSSAG00000003691 or ENSSSAG00000003875 or LOC106589594 or ENSSSAG00000042171 or ENSSSAG00000043807 or ENSSSAG00000043952 or ENSSSAG00000044081 or ENSSSAG00000045937 or LOC106582732 or ENSSSAG00000064935 or ENSSSAG00000068194 or slc16a4 or LOC106566043 | 12739169
HMR_6046 | acetoacetate [cytosol] + butyrate [extracellular] ⇌ acetoacetate [extracellular] + butyrate [cytosol] | several | - | ENSSSAG00000001116 or LOC106610356 or ENSSSAG00000001630 or ENSSSAG00000002079 or ENSSSAG00000002475 or slc16a3b or ENSSSAG00000003691 or ENSSSAG00000003875 or LOC106589594 or ENSSSAG00000042171 or ENSSSAG00000043807 or ENSSSAG00000043952 or ENSSSAG00000044081 or ENSSSAG00000045937 or LOC106582732 or ENSSSAG00000064935 or ENSSSAG00000068194 or slc16a4 or LOC106566043 | 12739169
HMR_0155 | butyrate [extracellular] ⇌ butyrate [cytosol] | several | - | ENSSSAG00000000580 or LOC106606772 or LOC106608508 or ENSSSAG00000004610 or LOC106609495 or ENSSSAG00000005740 or LOC106576427 or slc27a4 or LOC106610011 or ENSSSAG00000037676 or LOC106568426 or ENSSSAG00000042390 or LOC106601642 or ENSSSAG00000048663 or fabp4a or LOC106570598 or LOC106563252 or LOC123743210 or fabp4 or ENSSSAG00000065937 or ENSSSAG00000065942 or ENSSSAG00000069347 or ENSSSAG00000074455 or LOC106582922 or slc27a6 or LOC106571805 or ENSSSAG00000080366 or fabp7 or ENSSSAG00000080692 | -
HMR_6019 | butyrate [cytosol] + pyruvate [extracellular] ⇌ butyrate [extracellular] + pyruvate [cytosol] | several | - | ENSSSAG00000001116 or LOC106610356 or ENSSSAG00000001630 or ENSSSAG00000002079 or ENSSSAG00000002475 or slc16a3b or ENSSSAG00000003691 or ENSSSAG00000003875 or LOC106589594 or ENSSSAG00000042171 or ENSSSAG00000043807 or ENSSSAG00000043952 or ENSSSAG00000044081 or ENSSSAG00000045937 or LOC106582732 or ENSSSAG00000064935 or ENSSSAG00000068194 or slc16a4 or LOC106566043 | 12739169
HMR_6027 | AKG [cytosol] + butyrate [extracellular] ⇌ AKG [extracellular] + butyrate [cytosol] | several | - | ENSSSAG00000001116 or LOC106610356 or ENSSSAG00000001630 or ENSSSAG00000002079 or ENSSSAG00000002475 or slc16a3b or ENSSSAG00000003691 or ENSSSAG00000003875 or LOC106589594 or ENSSSAG00000042171 or ENSSSAG00000043807 or ENSSSAG00000043952 or ENSSSAG00000044081 or ENSSSAG00000045937 or LOC106582732 or ENSSSAG00000064935 or ENSSSAG00000068194 or slc16a4 or LOC106566043 | 12739169
HMR_6023 | AKG [cytosol] + formate [extracellular] ⇌ AKG [extracellular] + formate [cytosol] | several | - | ENSSSAG00000001116 or LOC106610356 or ENSSSAG00000001630 or ENSSSAG00000002079 or ENSSSAG00000002475 or slc16a3b or ENSSSAG00000003691 or ENSSSAG00000003875 or LOC106589594 or ENSSSAG00000042171 or ENSSSAG00000043807 or ENSSSAG00000043952 or ENSSSAG00000044081 or ENSSSAG00000045937 or LOC106582732 or ENSSSAG00000064935 or ENSSSAG00000068194 or slc16a4 or LOC106566043 | 12739169
HMR_6024 | AKG [cytosol] + propanoate [extracellular] ⇌ AKG [extracellular] + propanoate [cytosol] | several | - | ENSSSAG00000001116 or LOC106610356 or ENSSSAG00000001630 or ENSSSAG00000002079 or ENSSSAG00000002475 or slc16a3b or ENSSSAG00000003691 or ENSSSAG00000003875 or LOC106589594 or ENSSSAG00000042171 or ENSSSAG00000043807 or ENSSSAG00000043952 or ENSSSAG00000044081 or ENSSSAG00000045937 or LOC106582732 or ENSSSAG00000064935 or ENSSSAG00000068194 or slc16a4 or LOC106566043 | 12739169
HMR_6026 | AKG [cytosol] + L-lactate [extracellular] ⇌ AKG [extracellular] + L-lactate [cytosol] | several | - | ENSSSAG00000001116 or LOC106610356 or ENSSSAG00000001630 or ENSSSAG00000002079 or ENSSSAG00000002475 or slc16a3b or ENSSSAG00000003691 or ENSSSAG00000003875 or LOC106589594 or ENSSSAG00000042171 or ENSSSAG00000043807 or ENSSSAG00000043952 or ENSSSAG00000044081 or ENSSSAG00000045937 or LOC106582732 or ENSSSAG00000064935 or ENSSSAG00000068194 or slc16a4 or LOC106566043 | 12739169
HMR_6028 | AKG [cytosol] + retinoate [extracellular] ⇌ AKG [extracellular] + retinoate [cytosol] | several | - | ENSSSAG00000001116 or LOC106610356 or ENSSSAG00000001630 or ENSSSAG00000002079 or ENSSSAG00000002475 or slc16a3b or ENSSSAG00000003691 or ENSSSAG00000003875 or LOC106589594 or ENSSSAG00000042171 or ENSSSAG00000043807 or ENSSSAG00000043952 or ENSSSAG00000044081 or ENSSSAG00000045937 or LOC106582732 or ENSSSAG00000064935 or ENSSSAG00000068194 or slc16a4 or LOC106566043 | 12739169
KYNATEtr: Transport of Kynurenic Acid | AKG [cytosol] + 4-hydroxy-2-quinolinecarboxylic acid [extracellular] ⇌ 4-hydroxy-2-quinolinecarboxylic acid [cytosol] + AKG [extracellular] | several | - | slc22a6l or oatx or ENSSSAG00000058083 or slc22a4 or si:dkey-119m7.4 or LOC106603831 or LOC106571318 or ENSSSAG00000078305 | -
KYNATEtr2: Transport of Kynurenic Acid | 4-hydroxy-2-quinolinecarboxylic acid [extracellular] ⇌ 4-hydroxy-2-quinolinecarboxylic acid [cytosol] | several | - | - | -
2OXOADPt: Transport of 2-Oxoadipate by Alpha-Ketoglutarate Antiport | 2-oxoadipate [cytosol] + AKG [extracellular] ⇌ AKG [cytosol] + 2-oxoadipate [extracellular] | several | 3.1.1.4 | - | -
HMR_9623: HMR 9623 | AKG [cytosol] + dehydroepiandrosterone sulfate [extracellular] → AKG [extracellular] + dehydroepiandrosterone sulfate [cytosol] | several | - | LOC106608559 or slc22a15 or oatx or LOC106577168 or LOC106577201 or ENSSSAG00000058083 or slc22a4 or ENSSSAG00000060449 or si:dkey-119m7.4 or LOC106603831 or LOC106603835 or ENSSSAG00000068028 or LOC106571318 or ENSSSAG00000071300 or ENSSSAG00000078305 | -
HOMOVALte: Transport of Homovanillate by Oat3 | AKG [extracellular] + homovanillate [cytosol] ⇌ AKG [cytosol] + homovanillate [extracellular] | several | - | slc22a6l | 11967025, 12679720, 21865262
HMR_9624: HMR 9624 | AKG [cytosol] + estrone 3-sulfate [extracellular] → AKG [extracellular] + estrone 3-sulfate [cytosol] | several | - | LOC106608559 or slc22a15 or oatx or LOC106577168 or LOC106577201 or ENSSSAG00000058083 or slc22a4 or ENSSSAG00000060449 or si:dkey-119m7.4 or LOC106603831 or LOC106603835 or ENSSSAG00000068028 or LOC106571318 or ENSSSAG00000071300 or ENSSSAG00000078305 | -
3OHGLUTACOAT3t: Transport of 3-Hydroxy-Glutarate, Extracellular, Antiport | AKG [extracellular] + 3-Hydroxy-Glutarate [cytosol] ⇌ AKG [cytosol] + 3-Hydroxy-Glutarate [extracellular] | several | - | slc22a6l | -
HMR_8022 | AKG [cytosol] + L-2-aminoadipate [mitochondria] ⇌ AKG [mitochondria] + L-2-aminoadipate [cytosol] | several | - | slc25a21 | -
HMR_4237 | 2-oxoadipate [cytosol] + AKG [mitochondria] ⇌ 2-oxoadipate [mitochondria] + AKG [cytosol] | several | - | slc25a21 | 14598172
HMR_0713 | AKG [cytosol] + isocitrate [peroxisome] → AKG [peroxisome] + isocitrate [cytosol] | several | - | hif1ab or LOC106610969 | 16919238, 14598172, 18406340, 8132483, 17173541
HMR_7797 | AKG [cytosol] ⇌ AKG [peroxisome] | several | - | - | -
HMR_4972 | citrate [cytosol] + isocitrate [mitochondria] ⇌ citrate [mitochondria] + isocitrate [cytosol] | several | - | LOC106585061 or ENSSSAG00000080531 | 14598172
HMR_4964: HMR 4964 | citrate [mitochondria] + H+ [mitochondria] + malate [cytosol] → citrate [cytosol] + H+ [cytosol] + malate [mitochondria] | several | - | LOC106585061 or ENSSSAG00000080531 | 14598172, 18406340, 8132483, 16919238, 17173541
HMR_4971 | citrate [mitochondria] + PEP [cytosol] ⇌ citrate [cytosol] + PEP [mitochondria] | several | - | LOC106585061 or ENSSSAG00000080531 | 14598172
HMR_6276 | cis-aconitate [cytosol] + citrate [mitochondria] ⇌ cis-aconitate [mitochondria] + citrate [cytosol] | several | - | LOC106585061 or ENSSSAG00000080531 | 14598172
HMR_6277 | cis-aconitate [cytosol] + isocitrate [mitochondria] ⇌ cis-aconitate [mitochondria] + isocitrate [cytosol] | several | - | LOC106585061 or ENSSSAG00000080531 | 14598172
HMR_6298 | cis-aconitate [mitochondria] + PEP [cytosol] ⇌ cis-aconitate [cytosol] + PEP [mitochondria] | several | - | LOC106585061 or ENSSSAG00000080531 | 14598172
HMR_6293 | AKG [mitochondria] + cis-aconitate [cytosol] + H+ [cytosol] → AKG [cytosol] + cis-aconitate [mitochondria] + H+ [mitochondria] | several | - | LOC106585061 or ENSSSAG00000080531 | 14598172
r1147: Mitochondrial Carrier (Mc) Tcdb:2.A.29.7.2 | AKG [cytosol] + isocitrate [mitochondria] ⇌ AKG [mitochondria] + isocitrate [cytosol] | several | - | LOC106585061 or ENSSSAG00000080531 | 14598172, 16919238, 17173541, 18406340, 8132483
HMR_6286 | AKG [mitochondria] + citrate [cytosol] + H+ [cytosol] → AKG [cytosol] + citrate [mitochondria] + H+ [mitochondria] | several | - | LOC106585061 or ENSSSAG00000080531 | 14598172
r2373: Mitochondrial Carrier (Mc) Tcdb:2.A.29.7.2 | AKG [cytosol] + citrate [mitochondria] ⇌ AKG [mitochondria] + citrate [cytosol] | several | - | LOC106585061 or ENSSSAG00000080531 | 14598172, 16919238, 17173541, 18406340, 8132483
HMR_6289 | AKG [mitochondria] + H+ [cytosol] + isocitrate [cytosol] → AKG [cytosol] + H+ [mitochondria] + isocitrate [mitochondria] | several | - | LOC106585061 or ENSSSAG00000080531 | 14598172
r2377: Mitochondrial Carrier (Mc) Tcdb:2.A.29.7.2 | AKG [cytosol] + cis-aconitate [mitochondria] ⇌ AKG [mitochondria] + cis-aconitate [cytosol] | several | - | LOC106585061 or ENSSSAG00000080531 | 14598172, 16919238, 17173541, 18406340, 8132483
HMR_6294 | cis-aconitate [cytosol] + H+ [cytosol] + succinate [mitochondria] → cis-aconitate [mitochondria] + H+ [mitochondria] + succinate [cytosol] | several | - | LOC106585061 or ENSSSAG00000080531 | 14598172
r2378: Mitochondrial Carrier (Mc) Tcdb:2.A.29.7.2 | cis-aconitate [mitochondria] + succinate [cytosol] ⇌ cis-aconitate [cytosol] + succinate [mitochondria] | several | - | LOC106585061 or ENSSSAG00000080531 | 14598172, 16919238, 17173541, 18406340, 8132483
HMR_6295 | cis-aconitate [cytosol] + H+ [cytosol] + malate [mitochondria] → cis-aconitate [mitochondria] + H+ [mitochondria] + malate [cytosol] | several | - | LOC106585061 or ENSSSAG00000080531 | 14598172
r2379: Mitochondrial Carrier (Mc) Tcdb:2.A.29.7.2 | cis-aconitate [mitochondria] + malate [cytosol] ⇌ cis-aconitate [cytosol] + malate [mitochondria] | several | - | LOC106585061 or ENSSSAG00000080531 | 14598172, 16919238, 17173541, 18406340, 8132483
HMR_6296 | cis-aconitate [cytosol] + H+ [cytosol] + oxalate [mitochondria] → cis-aconitate [mitochondria] + H+ [mitochondria] + oxalate [cytosol] | several | - | LOC106585061 or ENSSSAG00000080531 | 14598172
r2380: Mitochondrial Carrier (Mc) Tcdb:2.A.29.7.2 | cis-aconitate [mitochondria] + oxalate [cytosol] ⇌ cis-aconitate [cytosol] + oxalate [mitochondria] | several | - | LOC106585061 or ENSSSAG00000080531 | 14598172, 16919238, 17173541, 18406340, 8132483
HC00342te: Transport of Cis-Aconitate, Extracellular | cis-aconitate [cytosol] + 3 Na+ [cytosol] ⇌ 3 Na+ [extracellular] + cis-aconitate [extracellular] | several | - | - | -
HMR_6288 | citrate [cytosol] + H+ [cytosol] + oxalate [mitochondria] → citrate [mitochondria] + H+ [mitochondria] + oxalate [cytosol] | several | - | LOC106585061 or ENSSSAG00000080531 | 14598172
HMR_4957: Citratetransporter,mitochondrial | citrate [mitochondria] → citrate [cytosol] | several | - | - | -
HMR_6287 | citrate [cytosol] + H+ [cytosol] + succinate [mitochondria] → citrate [mitochondria] + H+ [mitochondria] + succinate [cytosol] | several | - | LOC106585061 or ENSSSAG00000080531 | 14598172
CITtam: Citrate Transport, Mitochondrial | citrate [cytosol] + malate [mitochondria] ⇌ citrate [mitochondria] + malate [cytosol] | several | 4.2.1.56 | LOC106585061 or ENSSSAG00000080531 | 14598172
r0915: Mitochondrial Carrier (Mc) Tcdb:2.A.29.7.2 | citrate [cytosol] + succinate [mitochondria] ⇌ citrate [mitochondria] + succinate [cytosol] | several | - | LOC106585061 or ENSSSAG00000080531 | 14598172, 16919238, 17173541, 18406340, 8132483
r2374: Mitochondrial Carrier (Mc) Tcdb:2.A.29.7.2 | citrate [mitochondria] + oxalate [cytosol] ⇌ citrate [cytosol] + oxalate [mitochondria] | several | - | LOC106585061 or ENSSSAG00000080531 | 14598172, 16919238, 17173541, 18406340, 8132483
HMR_6292 | H+ [cytosol] + isocitrate [cytosol] + oxalate [mitochondria] → H+ [mitochondria] + isocitrate [mitochondria] + oxalate [cytosol] | several | - | LOC106585061 or ENSSSAG00000080531 | 14598172
HMR_6297 | isocitrate [mitochondria] + PEP [cytosol] ⇌ isocitrate [cytosol] + PEP [mitochondria] | several | - | LOC106585061 or ENSSSAG00000080531 | 14598172
HMR_6290 | H+ [cytosol] + isocitrate [cytosol] + succinate [mitochondria] → H+ [mitochondria] + isocitrate [mitochondria] + succinate [cytosol] | several | - | LOC106585061 or ENSSSAG00000080531 | 14598172
r0913: Mitochondrial Carrier (Mc) Tcdb:2.A.29.7.2 | isocitrate [mitochondria] + malate [cytosol] ⇌ isocitrate [cytosol] + malate [mitochondria] | several | - | LOC106585061 or ENSSSAG00000080531 | 14598172, 16919238, 17173541, 18406340, 8132483